Organism: Gossypium hirsutum
Source: MapMan bin assignment (PLAZA 5.0)

Subgroup 1 (14):
Gohir.D04G115700 Gohir.A09G105600 Gohir.D09G102400 Gohir.A04G076700 Gohir.A04G046520 Gohir.A05G075000 Gohir.D01G029700 Gohir.A01G041900 Gohir.A07G155810 Gohir.A01G217000 Gohir.D09G147500 Gohir.D05G077800 Gohir.A09G151900 Gohir.D01G205700

Subgroup 2 (22):
Gohir.A01G025400, Gohir.A02G017900, Gohir.A05G168500, Gohir.A05G391300, Gohir.A06G208001, Gohir.A07G214300, Gohir.A09G058600, Gohir.A10G014700, Gohir.A10G109700, Gohir.A11G132000, Gohir.D01G023406, Gohir.D02G020100, Gohir.D04G025900, Gohir.D05G171700, Gohir.D06G152101, Gohir.D06G213350, Gohir.D07G220800, Gohir.D08G209400, Gohir.D09G058300, Gohir.D10G014700, Gohir.D10G157400, Gohir.D11G138000

Subgroup 3 (24):
Gohir.A01G116300, Gohir.A01G121100, Gohir.A03G184700, Gohir.A04G050000, Gohir.A04G119000, Gohir.A05G195000, Gohir.A06G022600, Gohir.A09G129900, Gohir.A10G227900, Gohir.A12G020700, Gohir.A12G065200, Gohir.A13G044800, Gohir.D01G104700, Gohir.D01G108600, Gohir.D02G206200, Gohir.D04G160700, Gohir.D05G198200, Gohir.D05G330500, Gohir.D06G019800, Gohir.D09G126000, Gohir.D10G242008, Gohir.D12G021000, Gohir.D12G065300, Gohir.D13G044000

MapMan bin: Multi-process regulation > Rop-GTPase regulatory system > ROP GTPase effector activities
Identifier: 27.4.5
Parent bin: Multi-process regulation > Rop-GTPase regulatory system
Child terms with annotated genes: Multi-process regulation > Rop-GTPase regulatory system > ROP GTPase effector activities > GTPase effector (RIP) (14); Multi-process regulation > Rop-GTPase regulatory system > ROP GTPase effector activities > GTPase effector (RIC) (22); Multi-process regulation > Rop-GTPase regulatory system > ROP GTPase effector activities > GTPase effector (BDR) (24)
